Pathway: Propanoate metabolism - Kangiella geojedonensis
KEGG pathway kge00640
Organism: Kangiella geojedonensis (Prokaryotes > Bacteria > other Gammaproteobacteria > Kangiella)
The steps and any description are KEGG's general ones. This genome's genes are matched to them by orthology.
Class: Metabolism > Carbohydrate metabolism

Methylcitrate cycle (module M00982, complete in this genome):
1. Oxaloacetate + Propanoyl-CoA <=> 2-Methylcitrate. 2-Methylcitrate + CoA <=> Propanoyl-CoA + Oxaloacetate + H2O (R00931, EC 2.3.3.5). Catalysed by 2-methylcitrate synthase: TQ33_0830.
2. 2-Methylcitrate => 2-Methyl-trans-aconitate. 2-Methylcitrate <=> 2-Methyl-trans-aconitate + H2O (R11263, EC 4.2.1.117). Catalysed by 2-methylcitrate dehydratase (2-methyl-trans-aconitate forming): TQ33_0831.
3. 2-Methyl-trans-aconitate <=> (Z)-But-2-ene-1,2,3-tricarboxylate (R11264, EC 5.3.3.-). Catalysed by 2-methylaconitate isomerase: TQ33_0832.
  Alternative to steps 2-3: 2-Methylcitrate => (Z)-But-2-ene-1,2,3-tricarboxylate. 2-Methylcitrate <=> (Z)-But-2-ene-1,2,3-tricarboxylate + H2O (R04424, EC 4.2.1.79). Catalysed by 2-methylcitrate dehydratase: TQ33_0836.
4. (Z)-But-2-ene-1,2,3-tricarboxylate <=> (2S,3R)-3-Hydroxybutane-1,2,3-tricarboxylate. (2S,3R)-3-Hydroxybutane-1,2,3-tricarboxylate <=> (Z)-But-2-ene-1,2,3-tricarboxylate + H2O (R04425, EC 4.2.1.99). Catalysed by aconitate hydratase 2 / 2-methylisocitrate dehydratase: TQ33_1259.
5. (2S,3R)-3-Hydroxybutane-1,2,3-tricarboxylate <=> Succinate. (2S,3R)-3-Hydroxybutane-1,2,3-tricarboxylate <=> Pyruvate + Succinate (R00409, EC 4.1.3.30). Catalysed by methylisocitrate lyase: TQ33_0829.
6. Succinate => Fumarate. Quinone + Succinate <=> Hydroquinone + Fumarate (R02164, EC 1.3.5.1). Catalysed by succinate dehydrogenase flavoprotein subunit: TQ33_0906; succinate dehydrogenase iron-sulfur subunit: TQ33_0907; succinate dehydrogenase cytochrome b subunit: TQ33_0904; succinate dehydrogenase membrane anchor subunit: TQ33_0905.
7. Fumarate => (S)-Malate. (S)-Malate <=> Fumarate + H2O (R01082, EC 4.2.1.2). Catalysed by fumarate hydratase, class I: TQ33_0828; fumarate hydratase, class II: TQ33_0678.
8. (S)-Malate => Oxaloacetate. (S)-Malate + NAD+ <=> Oxaloacetate + NADH + H+ (R00342, EC 1.1.1.37). Catalysed by malate dehydrogenase: TQ33_0150.

Further reactions:
  Propanoyl-CoA <=> Propenoyl-CoA. Electron-transferring flavoprotein + Propanoyl-CoA <=> Reduced electron-transferring flavoprotein + Propenoyl-CoA (R04432, EC 1.3.8.1). Catalysed by butyryl-CoA dehydrogenase: TQ33_1249.
  Propenoyl-CoA <=> 3-Hydroxypropionyl-CoA. 3-Hydroxypropionyl-CoA <=> Propenoyl-CoA + H2O (R03045, EC 4.2.1.17). Catalysed by 3-hydroxyacyl-CoA dehydrogenase / enoyl-CoA hydratase / 3-hydroxybutyryl-CoA epimerase: TQ33_0560; 3-hydroxyacyl-CoA dehydrogenase / enoyl-CoA hydratase / 3-hydroxybutyryl-CoA epimerase / enoyl-CoA isomerase: TQ33_0012.
  Propanoyl-CoA <=> Propionyladenylate. Propionyladenylate + CoA <=> AMP + Propanoyl-CoA (R00926, EC 6.2.1.1). Catalysed by acetyl-CoA synthetase: TQ33_2011, TQ33_0881.
  Propionyladenylate <=> Propanoate. ATP + Propanoate <=> Diphosphate + Propionyladenylate (R01354, EC 6.2.1.1). Catalysed by acetyl-CoA synthetase: TQ33_2011, TQ33_0881.
  Thiamin diphosphate + 2-Oxobutanoate => 2-(alpha-Hydroxypropyl)thiamine diphosphate. 2-Oxobutanoate + Thiamin diphosphate <=> 2-(alpha-Hydroxypropyl)thiamine diphosphate + CO2 (R10996, EC 1.2.4.4). Catalysed by 2-oxoisovalerate dehydrogenase E1 component subunit alpha: TQ33_0956; 2-oxoisovalerate dehydrogenase E1 component subunit beta: TQ33_0955; 2-oxoisovalerate dehydrogenase E1 component: TQ33_0687.
  2-(alpha-Hydroxypropyl)thiamine diphosphate + Enzyme N6-(lipoyl)lysine <=> Enzyme N6-(S-propyldihydrolipoyl)lysine + Thiamin diphosphate (R10997, EC 1.2.4.4). Catalysed by 2-oxoisovalerate dehydrogenase E1 component subunit alpha: TQ33_0956; 2-oxoisovalerate dehydrogenase E1 component subunit beta: TQ33_0955; 2-oxoisovalerate dehydrogenase E1 component: TQ33_0687.
  Enzyme N6-(S-propyldihydrolipoyl)lysine => Enzyme N6-(dihydrolipoyl)lysine + Propanoyl-CoA. Propanoyl-CoA + Enzyme N6-(dihydrolipoyl)lysine <=> CoA + Enzyme N6-(S-propyldihydrolipoyl)lysine (R10998, EC 2.3.1.168). Catalysed by 2-oxoisovalerate dehydrogenase E2 component (dihydrolipoyl transacylase): TQ33_0954.
  Enzyme N6-(dihydrolipoyl)lysine => Enzyme N6-(lipoyl)lysine. Enzyme N6-(dihydrolipoyl)lysine + NAD+ <=> Enzyme N6-(lipoyl)lysine + NADH + H+ (R07618, EC 1.8.1.4). Catalysed by dihydrolipoyl dehydrogenase: TQ33_1675.
  Propenoyl-CoA => Propanoyl-CoA. Propanoyl-CoA + NADP+ <=> Propenoyl-CoA + NADPH + H+ (R00919, EC 1.3.1.-). Catalysed by acrylyl-CoA reductase (NADPH): TQ33_1653.
  Acetyl-CoA => Malonyl-CoA. ATP + Acetyl-CoA + HCO3- <=> ADP + Orthophosphate + Malonyl-CoA (R00742, EC 6.4.1.2). Catalysed by acetyl-CoA carboxylase, biotin carboxylase subunit: TQ33_2099; acetyl-CoA carboxylase carboxyl transferase subunit beta: TQ33_0966; acetyl-CoA carboxylase biotin carboxyl carrier protein: TQ33_2098.
  Succinate <=> Succinyl-CoA. ATP + Succinate + CoA <=> ADP + Orthophosphate + Succinyl-CoA (R00405, EC 6.2.1.5). Catalysed by succinyl-CoA synthetase alpha subunit: TQ33_0911; succinyl-CoA synthetase beta subunit: TQ33_0910.

Modules complete in this genome:
  Methylcitrate cycle (M00982)
